UDP-N-acetyl-alpha-D-glucosamine biosynthesis in Asparagus officinalis

Class: Nucleotide-sugar biosynthesis. Proteins placed by automatic annotation (unreviewed entries).

Sub-pathway: N-acetyl-alpha-D-glucosamine 1-phosphate from alpha-D-glucosamine 6-phosphate (route I)
Step 1 of 2: glucosamine-phosphate N-acetyltransferase (EC 2.3.1.4). Genes: A4U43_C09F4680 (A0A5P1E8L6), A4U43_C05F12340 (A0A5P1ETR1)
  D-glucosamine 6-phosphate + acetyl-CoA = N-acetyl-D-glucosamine 6-phosphate + CoA + H(+) [RHEA:10292]
Step 2 of 2: phosphoacetylglucosamine mutase (EC 5.4.2.3). Genes: A4U43_C09F920 (A0A5P1E4M0)
  N-acetyl-alpha-D-glucosamine 1-phosphate = N-acetyl-D-glucosamine 6-phosphate [RHEA:23804]

Not placed at a step:
Other members. Genes: A4U43_C02F17390 (A0A5P1FJ67)
